# Zscan4f
Organism: Mus musculus (translated from human by orthology)
Identifier: Q3URS2
Protein name: Zinc finger and SCAN domain containing protein 4F

Regulation collected from pathway and interaction resources:
- E2f4 (Transcription factor E2F4) regulates transcription of Zscan4f [HTRIdb; PMID 17531812]
- Binding partners, no direction known: Smad1 [HPRD, SPIKE; PMID 15231748]; Smad9 [HPRD, SPIKE; PMID 15231748]